L-homocysteine biosynthesis in Cercospora zeae-maydis SCOH1-5

Class: Amino-acid biosynthesis. Proteins placed by automatic annotation (unreviewed entries).

Sub-pathway: L-homocysteine from S-adenosyl-L-homocysteine
Step 1 of 1: adenosylhomocysteinase (EC 3.13.2.1). Genes: CERZMDRAFT_105359 (A0A6A6FNH4)
  S-adenosyl-L-homocysteine + H2O = L-homocysteine + adenosine [RHEA:21708]
